Selenocompound metabolism - Providencia zhijiangensis
KEGG pathway pzj00450
Organism: Providencia zhijiangensis (Prokaryotes > Bacteria > Enterobacteria > Providencia)
Derived from the reference map by orthology, which does not show that the pathway is active here.
Only part of this genome's gene assignments is listed here.
Class: Metabolism > Metabolism of other amino acids

## Reactions
* L-Selenocysteine => L-Alanine + Hydrogen selenide. L-Selenocysteine + Reduced acceptor <=> Hydrogen selenide + L-Alanine + Acceptor (R03599, EC 4.4.1.16). Catalysed by cysteine desulfurase / selenocysteine lyase: sufS (QS795_007055).
* Hydrogen selenide => Selenophosphoric acid. ATP + Hydrogen selenide + H2O <=> AMP + Selenophosphoric acid + Orthophosphate (R03595, EC 2.7.9.3). Catalysed by selenide, water dikinase: selD (QS795_008950).
* L-Seryl-tRNA(Sec) + Selenophosphoric acid => L-Selenocysteinyl-tRNA(Sec). L-Seryl-tRNA(Sec) + Selenophosphoric acid <=> L-Selenocysteinyl-tRNA(Sec) + Orthophosphate (R08219, EC 2.9.1.1). Catalysed by L-seryl-tRNA(Ser) seleniumtransferase: selA (QS795_017320).
* Selenate => Adenylyl selenate. ATP + Selenate <=> Diphosphate + Adenylyl selenate (R04929, EC 2.7.7.4). Catalysed by sulfate adenylyltransferase subunit 1: cysN (QS795_013485); sulfate adenylyltransferase subunit 2: cysD (QS795_013490).
* L-Selenocysteine => L-Selenocystathionine. O-Phosphorylhomoserine + L-Selenocysteine <=> L-Selenocystathionine + Orthophosphate (R04944, EC 2.5.1.48). Catalysed by cystathionine gamma-synthase: metB (QS795_016865).
* L-Selenocystathionine => Selenohomocysteine. L-Selenocystathionine + H2O <=> Selenohomocysteine + Ammonia + Pyruvate (R04941, EC 4.4.1.13). Catalysed by cysteine-S-conjugate beta-lyase: metC (QS795_002960).
* Selenohomocysteine => L-Selenomethionine. Selenohomocysteine + 5-Methyltetrahydropteroyltri-L-glutamate <=> L-Selenomethionine + Tetrahydropteroyltri-L-glutamate (R09365, EC 2.1.1.13). Catalysed by 5-methyltetrahydrofolate--homocysteine methyltransferase: metH (QS795_001755).
* L-Selenomethionine => Methaneselenol. L-Selenomethionine + H2O <=> Methaneselenol + Ammonia + 2-Oxobutanoate (R04770, EC 4.4.1.11). Catalysed by methionine-gamma-lyase: megL (QS795_013530).
* L-Selenomethionine => Selenomethionyl-tRNA(Met). ATP + L-Selenomethionine + tRNA(Met) <=> AMP + Diphosphate + Selenomethionyl-tRNA(Met) (R04773, EC 6.1.1.10). Catalysed by methionyl-tRNA synthetase: metG (QS795_005090).
* L-Selenocysteine => L-Selenocystathionine. O-Succinyl-L-homoserine + L-Selenocysteine <=> L-Selenocystathionine + Succinate (R04946, EC 2.5.1.48). Catalysed by cystathionine gamma-synthase: metB.
* Selenite => Hydrogen selenide. Hydrogen selenide + 3 NADP+ + 3 H2O <=> Selenite + 3 NADPH + 5 H+ (R03596, EC 1.8.1.9). Catalysed by thioredoxin reductase (NADPH): trxB (QS795_005375).
* Methylselenic acid => Methaneselenol. 2 NADPH + 2 H+ + Methylselenic acid <=> 2 NADP+ + 2 H2O + Methaneselenol (R09372, EC 1.8.1.9). Catalysed by thioredoxin reductase (NADPH): trxB.
